Gut microbiome atlas model msp_1078: Peptidoglycan biosynthesis
Organism: unclassified Clostridiales 6 (metagenomic species pangenome msp_1078)
7 reactions.
The model file names no subsystems; reactions are grouped by the subsystem or pathway that their identifiers have in BiGG, VMH, KEGG or MetaCyc, so a group may be only a fragment of its pathway.

- ATP + L-Lysine + UDP-N-acetylmuramoyl-L-alanyl-D-glutamate => ADP + Phosphate + H+ + UDP-N-acetylmuramoyl-L-alanyl-D-glutamyl-L-lysine in the cytosol. UDP-N-acetylmuramoyl-L-alanyl-D-glutamate:L-lysine ligase (EC 6.3.2.7), no gene assigned.
- ATP + L-Lysine + UDP-N-acetylmuramoyl-L-alanyl-D-glutamate => ADP + Phosphate + H+ + UDP-N-acetylmuramoyl-L-alanyl-gamma-D-glutamyl-L-lysine in the cytosol. UDP-N-acetylmuramoyl-L-alanyl-D-glutamate:L-lysine ligase (EC 6.3.2.7), no gene assigned.
- ATP + NH3 + Undecaprenyl-diphospho-N-acetylmuramoyl-(N-acetylglucosamine)-L-alanyl-gamma-D-glutamyl-L-lysyl-D-alanyl-D-alanine => ADP + Phosphate + H+ + Undecaprenyl-diphospho-N-acetylmuramoyl-(N-acetylglucosamine)-L-alanyl-D-isoglutaminyl-L-lysyl-D-alanyl-D-alanine in the cytosol. Undecaprenyl-diphospho-N-acetylmuramoyl-(N-acetylglucosamine)- (EC 6.3.1.2), no gene assigned.
- H2O + Bactoprenyl diphosphate => Phosphate + H+ + Undecaprenylphosphate in the cytosol. Undecaprenyl-diphosphate phosphohydrolase (EC 3.6.1.27), no gene assigned.
- Undecaprenylphosphate + UDPMurAc(oyl-L-Ala-D-gamma-Glu-L-Lys-D-Ala-D-Ala) <=> UMP + MurAc(oyl-L-Ala-D-gamma-Glu-L-Lys-D-Ala-D-Ala)-diphospho- undecaprenol in the cytosol. UDPMurAc(oyl-L-Ala-D-gamma-Glu-L-Lys-D-Ala-D-Ala):undecaprenyl- (EC 2.7.8.13), no gene assigned.
- Undecaprenylphosphate + UDP-N-acetylmuramoyl-L-alanyl-D-glutamyl-6-carboxy-L-lysyl-D-alanyl- D-alanine <=> UMP + Undecaprenyl-diphospho-N-acetylmuramoyl-L-alanyl-D-glutamyl-meso-2-6-diaminopimeloyl-D-alanyl-D-alanine in the cytosol. UDPMurAc(oyl-L-Ala-D-gamma-Glu-L-Lys-D-Ala-D-Ala):undecaprenyl- (EC 2.7.8.13), no gene assigned.
- UDP-N-acetylglucosamine + Undecaprenyl-diphospho-N-acetylmuramoyl-L-alanyl-D-glutamyl-meso-2-6-diaminopimeloyl-D-alanyl-D-alanine <=> UDP + Undecaprenyl-diphospho-N-acetylmuramoyl--N-acetylglucosamine-L-ala-D-glu-meso-2-6-diaminopimeloyl-D-ala-D-ala in the cytosol. UDP-N-acetylglucosamine-N-acetylmuramyl-(pentapeptide)pyrophosphoryl-undecaprenol N-acetylglucosamine transferase (EC 2.4.1.227), no gene assigned.